Pathway: Phenylalanine metabolism - Paenisporosarcina cavernae
KEGG pathway paek00360
Organism: Paenisporosarcina cavernae (Prokaryotes > Bacteria > Bacilli > Paenisporosarcina)
Derived from the reference map by orthology, which does not show that the pathway is active here.
Only part of this genome's gene assignments is listed here.
Class: Metabolism > Amino acid metabolism

Reactions
  (3S)-3-Hydroxyadipyl-CoA => 3-Oxoadipyl-CoA. (3S)-3-Hydroxyadipyl-CoA + NAD+ <=> 3-Oxoadipyl-CoA + NADH + H+ (R06941, EC 1.1.1.157). Catalysed by 3-hydroxybutyryl-CoA dehydrogenase: D3873_02530.
  Phenylpyruvate <=> L-Phenylalanine. L-Phenylalanine + 2-Oxoglutarate <=> Phenylpyruvate + L-Glutamate (R00694, EC 2.6.1.1). Catalysed by aspartate aminotransferase: D3873_05775.
  D-Phenylalanine <=> Phenylpyruvate. D-Phenylalanine + 2-Oxoglutarate <=> Phenylpyruvate + D-Glutamate (R01582, EC 2.6.1.21). Catalysed by D-alanine transaminase: dat (D3873_08260).
  L-Phenylalanine => 2-Phenylacetamide. L-Phenylalanine + Oxygen <=> 2-Phenylacetamide + CO2 (R00698, EC 1.11.1.21). Catalysed by catalase-peroxidase: katG (D3873_00715).
